FAD biosynthesis in Brasilonema sennae CENA114

Class: Cofactor biosynthesis. Proteins placed by automatic annotation (unreviewed entries).

Sub-pathway: FAD from FMN
Step 1 of 1: FAD synthase (EC 2.7.7.2); riboflavin kinase (EC 2.7.1.26). Genes: DP114_30825 (A0A856MRH0)
  FMN + ATP + H(+) = FAD + diphosphate [RHEA:17237]
  riboflavin + ATP = FMN + ADP + H(+) [RHEA:14357]
